Transport in Acinetobacter bereziniae
Subsystem of 106648.100 (emmamglass/ProbioticsAndWomensHealth), a genome-scale metabolic model of Acinetobacter bereziniae. It holds 41 reactions.
The model file names no subsystems; reactions are grouped by the subsystem or pathway that their identifiers have in BiGG, VMH, KEGG or MetaCyc, so a group may be only a fragment of its pathway.

1. Chloride/Proton Antiport
   2 Cl- [extracellular] + H+ [extracellular] <-> H+ [cytosol] + 2 Cl- [cytosol]

2. Cotransport of L-leucine and H+
   2 L-Leucine [extracellular] + 2 H+ [extracellular] <-> 2 H+ [cytosol] + 2 L-Leucine [cytosol]

3. Thiamine transport via diffusion (extracellular to periplasm)
   Thiamin [extracellular] <-> Thiamin [cytosol]

4. Cotransport of L-histidine and H+
   2 L-Histidine [extracellular] + 2 H+ [extracellular] <-> 2 H+ [cytosol] + 2 L-Histidine [cytosol]

5. Tetrathionate Reductase
   Tetrathionate [extracellular] + methymenaquinol 7 [extracellular] <-> methylmenaquinone 7 [cytosol] + 2 H2S2O3 [cytosol]

6. Sulfite Reductase (methylmenaquinone)
   Sulfite [extracellular] + 3 methymenaquinol 7 [extracellular] <-> 3 H2O [cytosol] + H2S [cytosol] + 3 methylmenaquinone 7 [cytosol]

7. calcium efflux  via ABC system, EC 3.6.3.-, 3.6.3.8, 7.2.2.h
   H2O [extracellular] + Ca2+ [extracellular] + ATP [cytosol] <-> Ca2+ [cytosol] + ADP [cytosol] + Phosphate [cytosol] + H+ [cytosol]

8. Cotransport of L-phenylalanine and H+
   2 L-Phenylalanine [extracellular] + 2 H+ [extracellular] <-> 2 L-Phenylalanine [cytosol] + 2 H+ [cytosol]

9. Oxaloacetate Decarboxylase (na pump)
   Oxaloacetate [extracellular] + 2 Na+ [extracellular] + H+ [extracellular] <-> 2 Na+ [cytosol] + CO2 [cytosol] + Pyruvate [cytosol]

10. Trans-Rxnbwi-115637.Ce.Maizeexp.Val_Val
   H+ [extracellular] + L-Valine [extracellular] <-> H+ [cytosol] + L-Valine [cytosol]

11. choline transport via proton symport (periplasm)
   Choline [extracellular] + H+ [extracellular] <-> H+ [cytosol] + Choline [cytosol]

12. Riboflavin permease
   Riboflavin [extracellular] <-> Riboflavin [cytosol]

13. sulfate transport exchange via proton symport
   Sulfite [extracellular] + H+ [extracellular] <-> H+ [cytosol] + Sulfite [cytosol]

14. Choline Transport Via Abc System
   Choline [extracellular] + H2O [extracellular] + ATP [cytosol] -> ADP [cytosol] + Phosphate [cytosol] + H+ [cytosol] + Choline [cytosol]

15. Light_rxn_1
   2 NADPH [cytosol] + O2 [cytosol] + 14 H+ [cytosol] -> 2 H2O [extracellular] + 2 NADP [cytosol] + 12 H+ [extracellular]

16. magnesium transport in/out via permease (no H+), EC 1.A.35.-.-
   Mg [extracellular] <-> Mg [cytosol]

17. Vitamin B6 Transport (Plasma Membrane)
   Pyridoxol [extracellular] <-> Pyridoxol [cytosol]

18. Cotransport of L-methionine and H+
   2 L-Methionine [extracellular] + 2 H+ [extracellular] <-> 2 L-Methionine [cytosol] + 2 H+ [cytosol]

19. Folate Transport Via Proton Simport
   Folate [extracellular] + H+ [extracellular] <-> H+ [cytosol] + Folate [cytosol]

20. L-proline transport via diffusion (extracellular to periplasm)
   L-Proline [extracellular] <-> L-Proline [cytosol]

21. cobalt (Co+2) transport out via proton antiport (periplasm)
   H+ [extracellular] + Co2+ [extracellular] <-> H+ [cytosol] + Co2+ [cytosol]

22. L-tyrosine transport via diffusion (extracellular to periplasm)
   L-Tyrosine [extracellular] <-> L-Tyrosine [cytosol]

23. adenosine transport via diffusion (extracellular to periplasm)
   Adenosine [extracellular] <-> Adenosine [cytosol]

24. TRANS-RXN0-240.cp
   BIOT [extracellular] <-> BIOT [cytosol]

25. L-Citrulline transport in via proton symport
   Citrulline [extracellular] + H+ [extracellular] <-> H+ [cytosol] + Citrulline [cytosol]

26. JM_Cre_733
   Oxaloacetate [extracellular] + H+ [extracellular] + Citrate [extracellular] <-> Oxaloacetate [cytosol] + H+ [cytosol] + Citrate [cytosol]

27. Nonpolar-Amino-Acid-Transporting Atpase, EC 3.6.3.22
   H2O [extracellular] + ATP [cytosol] + L-Tryptophan [extracellular] -> ADP [cytosol] + Phosphate [cytosol] + L-Tryptophan [cytosol] + H+ [cytosol]

28. manganese transport in via permease (no H+)
   Mn2+ [extracellular] <-> Mn2+ [cytosol]

29. Light_rxn_2
   3 ADP [cytosol] + 3 Phosphate [extracellular] + 14 H+ [extracellular] <-> 3 H2O [cytosol] + 3 ATP [cytosol] + 11 H+ [cytosol]

30. Cotransport of L-serine and H+
   2 L-Serine [extracellular] + 2 H+ [extracellular] <-> 2 L-Serine [cytosol] + 2 H+ [cytosol]

31. cytosine transport in via proton symport
   Cytosine [extracellular] + H+ [extracellular] <-> H+ [cytosol] + Cytosine [cytosol]

32. Cotransport of L-glycine and H+
   2 Glycine [extracellular] + 2 H+ [extracellular] <-> 2 Glycine [cytosol] + 2 H+ [cytosol]

33. Cotransport of L-alanine and H+
   2 L-Alanine [extracellular] + 2 H+ [extracellular] <-> 2 L-Alanine [cytosol] + 2 H+ [cytosol]

34. sodium independent glutamine/arginine exchange
   L-Arginine [extracellular] + L-Glutamine [extracellular] <-> L-Arginine [cytosol] + L-Glutamine [cytosol]

35. L-Lysine Transport Out Via Proton Antiport Reversible
   L-Lysine [extracellular] + H+ [extracellular] <-> L-Lysine [cytosol] + H+ [cytosol]

36. Cotransport of L-cysteine and H+
   2 H+ [extracellular] + 2 L-Cysteine [extracellular] <-> 2 H+ [cytosol] + 2 L-Cysteine [cytosol]

37. aspartate-glutamate peroxisomal shuttle
   L-Glutamate [extracellular] + L-Aspartate [extracellular] <-> L-Glutamate [cytosol] + L-Aspartate [cytosol]

38. Trans-Rxnbwi-115637.Ce.Maizeexp.Asn_Asn
   H+ [extracellular] + L-Asparagine [extracellular] <-> H+ [cytosol] + L-Asparagine [cytosol]

39. Trans-Rxnbwi-115637.Ce.Maizeexp.Thr_Thr
   H+ [extracellular] + L-Threonine [extracellular] <-> H+ [cytosol] + L-Threonine [cytosol]

40. D-glucose transport via PEP:Pyr PTS (periplasm)
   D-Glucose [extracellular] + Phosphoenolpyruvate [cytosol] -> Pyruvate [cytosol] + D-glucose-6-phosphate [cytosol]

41. L-isoleucine transport via diffusion (extracellular to periplasm)
   L-Isoleucine [extracellular] <-> L-Isoleucine [cytosol]